Organism: Claviceps purpurea 20.1. Proteins placed by automatic annotation (unreviewed entries).

Sub-pathway: myo-inositol from D-glucose 6-phosphate
Step 1 of 2: inositol-3-phosphate synthase (EC 5.5.1.4). Genes: CPUR_02616 (M1W068)
  D-glucose 6-phosphate = 1D-myo-inositol 3-phosphate [RHEA:10716]
Step 2 of 2: inositol-phosphate phosphatase (EC 3.1.3.25). Genes: CPUR_05312 (M1WG43)
  a myo-inositol phosphate + H2O = myo-inositol + phosphate [RHEA:24056]

Pathway: myo-inositol biosynthesis (polyol metabolism) in Claviceps purpurea 20.1.
